Phytanic Acid Peroxisomal Oxidation (SMP0063653, PW064633)

Organism: Mus musculus
Category: Metabolite Pathway / Metabolic
Propagated by homology from PW000041

Summary:
Phytanic acid, a branched chain fatty acid, is an important component of fatty acid intake, occuring in meat, fish and dairy products. Due to its methylation, it cannot be a substrate for acyl-CoA dehydrogenase and cannot enter the mitochondrial beta oxidation pathway. Phytanic acid is instead activated to its CoA ester form by a CoA synthetase to phytanoyl-CoA, where it can begin the first cycle of alpha oxidation. Phytanoyl-CoA is a substrate for a specific alpha-hydroxylase (Phytanoyl-CoA hydroxylase), which adds a hydroxyl group to the α-carbon of phytanic acid, creating the 19-carbon homologue, pristanic acid. Pristanic acid then undergoes further metabolism through beta oxidation.

Reactions:
1. Phytanic acid + Adenosine triphosphate + Coenzyme A => Phytanoyl-CoA + Adenosine diphosphate + Pyrophosphate; in Cytoplasm
2. Transport: Phytanoyl-CoA [Peroxisome] => Phytanoyl-CoA [Cytosol]; transporter: ATP-binding cassette sub-family D
3. Oxygen + Oxoglutaric acid + Phytanoyl-CoA => Succinic acid + Carbon dioxide + 2-Hydroxyphytanoyl-CoA; EC 1.14.11.18; in Peroxisome
4. 2-Hydroxyphytanoyl-CoA => Pristanal + Formyl-CoA; catalysed by 2-hydroxyacyl-CoA lyase 1; EC 4.1.-.-; in Peroxisome
5. Water + Pristanal + NAD => Pristanic acid + NADH; EC 1.2.1.3; in Peroxisome

Linked pathways:
Phytanic Acid Peroxisomal Oxidation (SMP0000450) via Pristanic acid; Beta Oxidation via Pristanic acid, Acetyl-CoA, Propionyl-CoA, Isobutyryl-CoA

Metabolites:
2-Hydroxyphytanoyl-CoA; Acetyl-CoA; Adenosine diphosphate; Adenosine triphosphate; Carbon dioxide; Coenzyme A; Formyl-CoA; Isobutyryl-CoA; NAD; NADH; Oxoglutaric acid; Oxygen; Phytanic acid; Phytanoyl-CoA; Pristanal; Pristanic acid; Propionyl-CoA; Pyrophosphate; Succinic acid; Water

References:
PMID 9559670, PMID 9671728, PMID 11980911, PMID 9326939, PMID 8954131, PMID 15489334, PMID 11171065, PMID 16141072, PMID 8634152